Lysine metabolism in Anaerotruncus colihominis ERR1022453
Subsystem of AGORA2 Anaerotruncus colihominis ERR1022453, a genome-scale metabolic model of Anaerotruncus colihominis ERR1022453, version 2.01. It holds 5 reactions and 4 genes.

- LL-2,6-Diaminoheptanedioate + 2-Oxoglutarate <=> L-glutamate + H2O + H+ + 2,3,4,5-Tetrahydrodipicolinate in the cytosol. L,L-diaminopimelate aminotransferase (EC 2.6.1.83), encoded by ERR1022453.contigs.RAST.CDS.4026.
- LL-2,6-Diaminoheptanedioate <=> meso-2,6-Diaminoheptanedioate in the cytosol. diaminopimelate epimerase (EC 5.1.1.7), encoded by ERR1022453.contigs.RAST.CDS.4027.
- meso-2,6-Diaminoheptanedioate + H+ => CO2 + L-lysine in the cytosol. diaminopimelate decarboxylase (EC 4.1.1.20), encoded by ERR1022453.contigs.RAST.CDS.1411.
- H+ + L-lysine => 1,5-Diaminopentane + CO2 in the cytosol. lysine decarboxylase (EC 4.1.1.18), encoded by ERR1022453.contigs.RAST.CDS.1714.
- L-2-Amino-6-oxopimelate => H2O + H+ + 2,3,4,5-Tetrahydrodipicolinate in the cytosol. L-2-Amino-6-oxopimelate conversion to 2,3,4,5-Tetrahydrodipicolinate (spontaneous), no gene assigned.

Genes: ERR1022453.contigs.RAST.CDS.4026, ERR1022453.contigs.RAST.CDS.1411, ERR1022453.contigs.RAST.CDS.4027, ERR1022453.contigs.RAST.CDS.1714